Organism: Rattus norvegicus (translated from human by orthology)

Regulation collected from pathway and interaction resources:
Bckdk (Branched-chain alpha-ketoacid dehydrogenase kinase) inhibits [this gene product] [Kinexus, SIGNOR, SPIKE, iPTMnet, phosphoELM; PMID 12812918, 16396499, 3947057, 7649998, 17145710, 17353931]
Ppm1k (Protein phosphatase Mn(2+)-dependent 1K) activates [this gene product] [DEPOD, HINT, SIGNOR; PMID 19411760, 27499296, 27880917, 33961781]
A6HC66 regulates transcription of [this gene product] [HTRIdb; PMID 19828020]
Epas1 regulates transcription of [this gene product] [PAZAR; PMID 20061373]
Transcription factors without a cited paper, each regulates transcription of [this gene product]: Myc [JASPAR, RegNetwork, TRED, DoRothEA confidence C]
Binding partners, no direction known: Bckdhb [DIP, HINT, HPRD, IntAct, Lit-BM-17, SPIKE; PMID 10745006, 12902323, 15166214, 15576032, 16472748, 17329260, 33961781, 17145710]

Target: Bckdha
Identifier: F7EV94